Lipid IV(A) biosynthesis in Photorhabdus temperata J3

Class: Glycolipid biosynthesis. Proteins placed by automatic annotation (unreviewed entries).

Sub-pathway: lipid IV(A) from (3R)-3-hydroxytetradecanoyl-[acyl-carrier-protein] and UDP-N-acetyl-alpha-D-glucosamine
Step 1 of 6: acyl-[acyl-carrier-protein]--UDP-N-acetylglucosamine O-acyltransferase (EC 2.3.1.129). Genes: lpxA (O185_11365, U7QY39)
  a (3R)-hydroxyacyl-[ACP] + UDP-N-acetyl-alpha-D-glucosamine = a UDP-3-O-[(3R)-3-hydroxyacyl]-N-acetyl-alpha-D-glucosamine + holo-[ACP] [RHEA:67812]
Step 2 of 6: UDP-3-O-acyl-N-acetylglucosamine deacetylase (EC 3.5.1.108). Genes: lpxC (O185_00360, U7R4M7)
  a UDP-3-O-[(3R)-3-hydroxyacyl]-N-acetyl-alpha-D-glucosamine + H2O = a UDP-3-O-[(3R)-3-hydroxyacyl]-alpha-D-glucosamine + acetate [RHEA:67816]
Step 3 of 6: UDP-3-O-(3-hydroxymyristoyl)glucosamine N-acyltransferase (EC 2.3.1.191). Genes: lpxD (O185_11375, U7R2V1)
  a UDP-3-O-[(3R)-3-hydroxyacyl]-alpha-D-glucosamine + a (3R)-hydroxyacyl-[ACP] = a UDP-2-N,3-O-bis[(3R)-3-hydroxyacyl]-alpha-D-glucosamine + holo-[ACP] + H(+) [RHEA:53836]
  UDP-3-O-[(3R)-3-hydroxytetradecanoyl]-alpha-D-glucosamine + (3R)-hydroxytetradecanoyl-[ACP] = UDP-2-N,3-O-bis[(3R)-3-hydroxytetradecanoyl]-alpha-D-glucosamine + holo-[ACP] + H(+) [RHEA:17817]
Step 4 of 6: UDP-2,3-diacylglucosamine diphosphatase (EC 3.6.1.54). Genes: lpxH (O185_03745, U7R409)
  UDP-2-N,3-O-bis[(3R)-3-hydroxytetradecanoyl]-alpha-D-glucosamine + H2O = 2-N,3-O-bis[(3R)-3-hydroxytetradecanoyl]-alpha-D-glucosaminyl 1-phosphate + UMP + 2 H(+) [RHEA:25213]
Step 5 of 6: lipid-A-disaccharide synthase (EC 2.4.1.182). Genes: lpxB (O185_11360, U7QY37)
  a lipid X + a UDP-2-N,3-O-bis[(3R)-3-hydroxyacyl]-alpha-D-glucosamine = a lipid A disaccharide + UDP + H(+) [RHEA:67828]
  2-N,3-O-bis[(3R)-3-hydroxytetradecanoyl]-alpha-D-glucosaminyl 1-phosphate + UDP-2-N,3-O-bis[(3R)-3-hydroxytetradecanoyl]-alpha-D-glucosamine = lipid A disaccharide (E. coli) + UDP + H(+) [RHEA:22668]
Step 6 of 6: tetraacyldisaccharide 4'-kinase (EC 2.7.1.130). Genes: lpxK (O185_12270, U7R0A6)
  a lipid A disaccharide + ATP = a lipid IVA + ADP + H(+) [RHEA:67840]
